Menaquinone biosynthesis in Anaplasma phagocytophilum str. HZ

Class: Quinol/quinone metabolism. Proteins placed by automatic annotation (unreviewed entries).

Sub-pathway: menaquinol from 1,4-dihydroxy-2-naphthoate
Step 2 of 2: demethylmenaquinone methyltransferase (EC 2.1.1.163); 2-methoxy-6-polyprenyl-1,4-benzoquinol methylase (EC 2.1.1.201). Genes: ubiE (APH_1075, Q2GJ23)
  a 2-demethylmenaquinol + S-adenosyl-L-methionine = a menaquinol + S-adenosyl-L-homocysteine + H(+) [RHEA:42640]
  a 2-methoxy-6-(all-trans-polyprenyl)benzene-1,4-diol + S-adenosyl-L-methionine = a 5-methoxy-2-methyl-3-(all-trans-polyprenyl)benzene-1,4-diol + S-adenosyl-L-homocysteine + H(+) [RHEA:28286]
